Cell cycle organisation > cytokinesis > preprophase microtubule organization > TON1-TRM-PP2A (TTP) preprophase band formation complex > PP2A-phosphatase regulatory component TON2/FASS
Aquilegia oxysepala, MapMan bin assignment (PLAZA 5.0)

Identifier: 13.4.1.2.5
Parent bin: Cell cycle organisation > cytokinesis > preprophase microtubule organization > TON1-TRM-PP2A (TTP) preprophase band formation complex

Genes assigned to this bin (1):
- Aqoxy2G03072
